One subsystem of EMBL GEMs Photobacterium proteolyticum 13 12, a genome-scale metabolic model of Photobacterium proteolyticum 13 12: 41 reactions and 31 genes.
The model file names no subsystems; reactions are grouped by the subsystem or pathway that their identifiers have in BiGG, VMH, KEGG or MetaCyc, so a group may be only a fragment of its pathway.

1. KDO(2)-lipid IV A transport via ABC system (periplasm to extracellular)
   ATP [cytosol] + H2O [cytosol] + KDO(2)-lipid IV(A) [periplasm] -> ADP [cytosol] + H+ [cytosol] + Phosphate [cytosol] + KDO(2)-lipid IV(A) [extracellular space]
   Genes: WP_075762392.1 and WP_075762393.1 and WP_075762394.1 and WP_075767051.1 and WP_075767052.1

2. 3-deoxy -D-manno-octulosonic -acid 8-phosphate synthase, EC 2.5.1.55
   D-Arabinose 5-phosphate + H2O + Phosphoenolpyruvate -> 3-Deoxy-D-manno-octulosonate 8-phosphate + Phosphate  (cytosol)
   Genes: WP_075763239.1

3. 3-deoxy-manno-octulosonate-8-phosphatase, EC 3.1.3.45
   H2O + 3-Deoxy-D-manno-octulosonate 8-phosphate -> 3-Deoxy-D-manno-2-octulosonate + Phosphate  (cytosol)
   Genes: WP_075762391.1

4. 3-deoxy-manno-octulosonate cytidylyltransferase, EC 2.7.7.38
   CTP + 3-Deoxy-D-manno-2-octulosonate -> CMP-3-deoxy-D-manno-octulosonate + Diphosphate  (cytosol)
   Genes: WP_075766481.1

5. 3-deoxy-D-manno-octulosonic acid transferase, EC 2.4.99.12
   CMP-3-deoxy-D-manno-octulosonate + 2,3,2'3'-Tetrakis(beta-hydroxymyristoyl)-D-glucosaminyl-1,6-beta-D-glucosamine 1,4'-bisphosphate -> CMP + H+ + KDO-lipid IV(A)  (cytosol)
   Genes: WP_075763009.1

6. 3-deoxy-D-manno-octulosonic acid transferase, EC 2.4.99.13
   CMP-3-deoxy-D-manno-octulosonate + KDO-lipid IV(A) -> CMP + H+ + KDO(2)-lipid IV(A)  (cytosol)
   Genes: WP_075763009.1

7. Endotoxin Synthesis (lauroyl transferase), EC 2.3.1.241
   Dodecanoyl-ACP (n-C12:0ACP) + KDO(2)-lipid IV(A) -> Acyl carrier protein + KDO(2)-lipid IV(A) with laurate  (cytosol)
   Genes: WP_075762056.1

8. UDP-N-acetylglucosamine acyltransferase, EC 2.3.1.129
   (R)-3-Hydroxytetradecanoyl-[acyl-carrier protein] + UDP-N-acetyl-D-glucosamine <-> Acyl carrier protein + UDP-3-O-(3-hydroxytetradecanoyl)-N-acetylglucosamine  (cytosol)
   Genes: WP_075762724.1 or (WP_007467184.1 and WP_075762724.1)

9. UDP-3-O-acetylglucosamine deacetylase, EC 3.5.1.108
   H2O + UDP-3-O-(3-hydroxytetradecanoyl)-N-acetylglucosamine -> Acetate + UDP-3-O-(3-hydroxytetradecanoyl)-D-glucosamine  (cytosol)
   Genes: WP_075762353.1

10. UDP-3-O-(3-hydroxymyristoyl)glucosamine acyltransferase, EC 2.3.1.191
   (R)-3-Hydroxytetradecanoyl-[acyl-carrier protein] + UDP-3-O-(3-hydroxytetradecanoyl)-D-glucosamine -> Acyl carrier protein + H+ + UDP-2,3-bis(3-hydroxytetradecanoyl)glucosamine  (cytosol)
   Genes: WP_075762722.1

11. Lipid A disaccaride synthase, EC 2.4.1.182
   2,3-Bis(3-hydroxytetradecanoyl)-beta-D-glucosaminyl 1-phosphate + UDP-2,3-bis(3-hydroxytetradecanoyl)glucosamine -> H+ + Lipid A Disaccharide + UDP  (cytosol)
   Genes: WP_075762725.1

12. Tetraacyldisaccharide 4'kinase, EC 2.7.1.130
   ATP + Lipid A Disaccharide -> ADP + H+ + 2,3,2'3'-Tetrakis(beta-hydroxymyristoyl)-D-glucosaminyl-1,6-beta-D-glucosamine 1,4'-bisphosphate  (cytosol)
   Genes: WP_075766483.1

13. UDP-sugar hydrolase, EC 3.6.1.54
   H2O + UDP-2,3-bis(3-hydroxytetradecanoyl)glucosamine -> 2 H+ + 2,3-Bis(3-hydroxytetradecanoyl)-beta-D-glucosaminyl 1-phosphate + UMP  (cytosol)
   Genes: WP_075763221.1 or WP_075768344.1

14. Endotoxin Synthesis (myristoyl transferase), EC 2.3.1.243
   KDO(2)-lipid IV(A) with laurate + Myristoyl-ACP (n-C14:0ACP) -> Acyl carrier protein + KDO(2)-lipid (A)  (cytosol)
   Genes: WP_075764592.1

15. Heptosyltransferase I (LPS core synthesis), EC 2.4
   ADP-L-glycero-D-manno-heptose + KDO(2)-lipid (A) -> ADP + H+ + Heptosyl-kdo2-lipidA  (cytosol)

16. Heptosyltransferase II (LPS core synthesis), EC 2
   ADP-L-glycero-D-manno-heptose + Heptosyl-kdo2-lipidA -> ADP + H+ + Heptosyl-heptosyl-kdo2-lipidA  (cytosol)
   Genes: WP_075763008.1 or WP_075763011.1

17. LPS heptose kinase I (LPS core synthesis)
   ATP + Heptosyl-heptosyl-kdo2-lipidA -> ADP + H+ + Phospho-heptosyl-heptosyl-kdo2-lipidA  (cytosol)

18. Heptosyltransferase III (LPS core synthesis)
   ADP-L-glycero-D-manno-heptose + Phospho-heptosyl-heptosyl-kdo2-lipidA -> ADP + H+ + Heptosyl-phospho-heptosyl-heptosyl-kdo2-lipidA  (cytosol)

19. LPS heptose kinase II (LPS core synthesis)
   ATP + Heptosyl-phospho-heptosyl-heptosyl-kdo2-lipidA -> ADP + H+ + Phospho-heptosyl-phospho-heptosyl-heptosyl-kdo2-lipidA  (cytosol)

20. 3-deoxy-D-manno-octulosonic acid transferase III (LPS core biosynthesis)
   CMP-3-deoxy-D-manno-octulosonate + Phospho-heptosyl-phospho-heptosyl-heptosyl-kdo2-lipidA -> CMP + H+ + Kdo-phospho-heptosyl-phospho-heptosyl-heptosyl-kdo2-lipidA  (cytosol)

21. Rhamnosyltransferase I (LPS core biosynthesis)
   DTDP-L-rhamnose + Kdo-phospho-heptosyl-phospho-heptosyl-heptosyl-kdo2-lipidA -> DTDP + H+ + Inner core oligosaccharide lipid A (E coli)  (cytosol)

22. Glucosyltransferase I (LPS core synthesis)
   Inner core oligosaccharide lipid A (E coli) + UDPglucose -> Glucosyl-inner core oligosaccharide lipid A + H+ + UDP  (cytosol)

23. Galactosyltransferase I (LPS core synthesis)
   Glucosyl-inner core oligosaccharide lipid A + UDPglucose -> Galactosyl-glucosyl-inner core oligosaccharide lipid A + H+ + UDP  (cytosol)

24. Glucosyltransferase II (LPS core synthesis)
   Galactosyl-glucosyl-inner core oligosaccharide lipid A + UDPglucose -> Glucosyl-galactosyl-glucosyl-inner core oligosaccharide lipid A + H+ + UDP  (cytosol)

25. Glucosyltransferase III (LPS core synthesis)
   Glucosyl-galactosyl-glucosyl-inner core oligosaccharide lipid A + UDPglucose -> Glucosyl-glucosyl-galactosyl-glucosyl-inner core oligosaccharide lipid A + H+ + UDP  (cytosol)

26. Heptosyltransferase IV (LPS core synthesis), EC 2.4.1.56
   ADP-L-glycero-D-manno-heptose + Glucosyl-glucosyl-galactosyl-glucosyl-inner core oligosaccharide lipid A -> ADP + Core oligosaccharide lipid A + H+  (cytosol)
   Genes: WP_083651763.1

27. Core oligosaccharide lipid A transport via ABC system (periplasm)
   ATP [cytosol] + Core oligosaccharide lipid A [cytosol] + H2O [cytosol] -> ADP [cytosol] + H+ [cytosol] + Phosphate [cytosol] + Core oligosaccharide lipid A [periplasm]
   Genes: WP_075766484.1

28. Core oligosaccharide lipid A transport via ABC system (periplasm to extracellular)
   ATP [cytosol] + H2O [cytosol] + Core oligosaccharide lipid A [periplasm] -> ADP [cytosol] + H+ [cytosol] + Phosphate [cytosol] + Core oligosaccharide lipid A [extracellular space]
   Genes: WP_075762392.1 and WP_075762393.1 and WP_075762394.1 and WP_075767051.1 and WP_075767052.1

29. Lipid A transport via ABC system (periplasm)
   ATP [cytosol] + H2O [cytosol] + KDO(2)-lipid (A) [cytosol] -> ADP [cytosol] + H+ [cytosol] + Phosphate [cytosol] + KDO(2)-lipid (A) [periplasm]
   Genes: WP_075766004.1 or WP_075766484.1

30. Lipid A transport via ABC system (periplasm to extracellular)
   ATP [cytosol] + H2O [cytosol] + KDO(2)-lipid (A) [periplasm] -> ADP [cytosol] + H+ [cytosol] + Phosphate [cytosol] + KDO(2)-lipid (A) [extracellular space]
   Genes: WP_075762392.1 and WP_075762393.1 and WP_075762394.1 and WP_075767051.1 and WP_075767052.1

31. Phosphoethanolamine transferase (c-C16:1)
   KDO(2)-lipid (A) + Phosphatidylethanolamine (dihexadec-9enoyl, n-C16:1) -> 1,2-Diacyl-sn-glycerol (dihexadec-9-enoyl, n-C16:1) + Phosphoethanolamine KDO(2)-lipid (A)  (periplasm)
   Genes: WP_075761970.1

32. Phosphoethanolamine lipid A transport via ABC system (periplasm to extracellular)
   ATP [cytosol] + H2O [cytosol] + Phosphoethanolamine KDO(2)-lipid (A) [periplasm] -> ADP [cytosol] + H+ [cytosol] + Phosphate [cytosol] + Phosphoethanolamine KDO(2)-lipid (A) [extracellular space]
   Genes: WP_075762392.1 and WP_075762393.1 and WP_075762394.1 and WP_075767051.1 and WP_075767052.1

33. Endotoxin Synthesis (palmitoleoyl ACP)
   Cis-hexadec-9-enoyl-[acyl-carrier protein] (n-C16:1) + KDO(2)-lipid IV(A) -> Acyl carrier protein + KDO(2)-lipid IV(A) with palmitoleoyl  (cytosol)

34. Endotoxin Synthesis (myristoyl transferase)
   KDO(2)-lipid IV(A) with palmitoleoyl + Myristoyl-ACP (n-C14:0ACP) -> Acyl carrier protein + Cold adapted KDO(2)-lipid (A)  (cytosol)
   Genes: WP_075764592.1

35. Lipid (cold) A transport via ABC system (periplasm)
   ATP [cytosol] + H2O [cytosol] + Cold adapted KDO(2)-lipid (A) [cytosol] -> ADP [cytosol] + H+ [cytosol] + Phosphate [cytosol] + Cold adapted KDO(2)-lipid (A) [periplasm]
   Genes: WP_075766484.1

36. Cold lipid A transport via ABC system (periplasm to extracellular)
   ATP [cytosol] + H2O [cytosol] + Cold adapted KDO(2)-lipid (A) [periplasm] -> ADP [cytosol] + H+ [cytosol] + Phosphate [cytosol] + Cold adapted KDO(2)-lipid (A) [extracellular space]
   Genes: WP_075762392.1 and WP_075762393.1 and WP_075762394.1 and WP_075767051.1 and WP_075767052.1

37. Sedoheptulose 7-phosphate isomerase, EC 5.3.1.28
   Sedoheptulose 7-phosphate -> D-Glycero-D-manno-heptose 7-phosphate  (cytosol)
   Genes: WP_075762368.1 or WP_075765016.1 or WP_075768369.1

38. D-glycero-D-manno-heptose 7-phosphate kinase
   ATP + D-Glycero-D-manno-heptose 7-phosphate -> ADP + D-Glycero-D-manno-heptose 1,7-bisphosphate + H+  (cytosol)
   Genes: WP_075763565.1

39. D-glycero-D-manno-heptose 1,7-bisphosphate phosphatase
   D-Glycero-D-manno-heptose 1,7-bisphosphate + H2O -> D-Glycero-D-manno-heptose 1-phosphate + Phosphate  (cytosol)
   Genes: WP_075762746.1

40. D-glycero-D-manno-hepose 1-phosphate adenyltransferase, EC 2.7.7.70
   ATP + D-Glycero-D-manno-heptose 1-phosphate + H+ -> ADP-D-glycero-D-manno-heptose + Diphosphate  (cytosol)
   Genes: WP_075763565.1

41. ADP-D-glycero-D-manno-heptose epimerase, EC 5.1.3.20
   ADP-D-glycero-D-manno-heptose -> ADP-L-glycero-D-manno-heptose  (cytosol)
   Genes: WP_075763003.1

Genes: WP_075763003.1, WP_075762392.1, WP_075762393.1, WP_075762394.1, WP_075767051.1, WP_075767052.1, WP_075766484.1, WP_075762056.1, WP_075764592.1, WP_075763565.1, WP_075762746.1, WP_075763008.1, WP_075763011.1, WP_083651763.1, WP_075766481.1, WP_075762391.1, WP_075763239.1, WP_075766004.1, WP_075762725.1, WP_075763009.1, WP_075761970.1, WP_075762368.1, WP_075765016.1, WP_075768369.1, WP_075766483.1, WP_075762722.1, WP_075762724.1, WP_007467184.1, WP_075762353.1, WP_075763221.1, WP_075768344.1

Subsystem: Lipopolysaccharide Biosynthesis / Recycling